UMP biosynthesis via salvage pathway in Planococcus maitriensis

Class: Pyrimidine metabolism. Proteins placed by automatic annotation (unreviewed entries).

Sub-pathway: UMP from uracil
Step 1 of 1: uracil phosphoribosyltransferase (EC 2.4.2.9). Genes: upp (DP119_02310, A0A365K9P0)
  UMP + diphosphate = 5-phospho-alpha-D-ribose 1-diphosphate + uracil [RHEA:13017]

Sub-pathway: UMP from uridine
Step 1 of 1: uridine/cytidine kinase (EC 2.7.1.48). Genes: udk (DP119_07635, A0A365K7B0)
  cytidine + ATP = CMP + ADP + H(+) [RHEA:24674]
  uridine + ATP = UMP + ADP + H(+) [RHEA:16825]
